Sesquiterpenoid and triterpenoid biosynthesis - Burkholderia stagnalis
KEGG pathway bstg00909
Organism: Burkholderia stagnalis (Prokaryotes > Bacteria > Betaproteobacteria > Burkholderia)
Derived from the reference map by orthology, which does not show that the pathway is active here.
Class: Metabolism > Metabolism of terpenoids and polyketides

Reactions
- trans,trans-Farnesyl diphosphate => Presqualene diphosphate. 2 trans,trans-Farnesyl diphosphate <=> Diphosphate + Presqualene diphosphate (R00702, EC 2.5.1.21). Catalysed by farnesyl-diphosphate farnesyltransferase: WT74_25750.
- Presqualene diphosphate => Squalene. Presqualene diphosphate + NADPH + H+ <=> Diphosphate + Squalene + NADP+ (R02872, EC 2.5.1.21). Catalysed by farnesyl-diphosphate farnesyltransferase: WT74_25750.
- Squalene <=> Diploptene (R07322, EC 5.4.99.17). Catalysed by squalene-hopene/tetraprenyl-beta-curcumene cyclase: WT74_28725, WT74_32860.
- Squalene => Diplopterol. Squalene + H2O <=> Diplopterol (R07323, EC 4.2.1.129). Catalysed by squalene-hopene/tetraprenyl-beta-curcumene cyclase: WT74_28725, WT74_32860.
